Organism: Candidatus Kinetoplastidibacterium desouzai TCC079E. Proteins placed by automatic annotation (unreviewed entries).

Sub-pathway: CDP-diacylglycerol from sn-glycerol 3-phosphate
Step 3 of 3: phosphatidate cytidylyltransferase (EC 2.7.7.41). Genes: CDSE_0575 (M1LUA6)
  a 1,2-diacyl-sn-glycero-3-phosphate + CTP + H(+) = a CDP-1,2-diacyl-sn-glycerol + diphosphate [RHEA:16229]

Pathway: CDP-diacylglycerol biosynthesis (phospholipid metabolism) in Candidatus Kinetoplastidibacterium desouzai TCC079E.
